Protoporphyrin-IX biosynthesis in Salicibibacter cibarius

Class: Porphyrin-containing compound metabolism. Proteins placed by automatic annotation (unreviewed entries).

Sub-pathway: 5-aminolevulinate from L-glutamyl-tRNA(Glu)
Step 1 of 2: glutamyl-tRNA reductase (EC 1.2.1.70). Genes: hemA (HUG15_17140, A0A7T7CDU6)
  (S)-4-amino-5-oxopentanoate + tRNA(Glu) + NADP(+) = L-glutamyl-tRNA(Glu) + NADPH + H(+) [RHEA:12344]
Step 2 of 2: glutamate-1-semialdehyde 2,1-aminomutase (EC 5.4.3.8). Genes: hemL (HUG15_08290, A0A7T6Z395), hemL (HUG15_17115, A0A7T6Z672)
  (S)-4-amino-5-oxopentanoate = 5-aminolevulinate [RHEA:14265]

Sub-pathway: coproporphyrinogen-III from 5-aminolevulinate
Step 1 of 4: porphobilinogen synthase (EC 4.2.1.24). Genes: hemB (HUG15_17120, A0A7T6Z5K5)
  2 5-aminolevulinate = porphobilinogen + 2 H2O + H(+) [RHEA:24064]
Step 3 of 4: uroporphyrinogen-III synthase (EC 4.2.1.75). Genes: HUG15_17125 (A0A7T6Z514)
  hydroxymethylbilane = uroporphyrinogen III + H2O [RHEA:18965]
Step 4 of 4: uroporphyrinogen decarboxylase (EC 4.1.1.37). Genes: hemE (HUG15_08725, A0A7T6Z7F9)
  uroporphyrinogen III + 4 H(+) = coproporphyrinogen III + 4 CO2 [RHEA:19865]
